L-methionine biosynthesis via de novo pathway in Boseongicola aestuarii

Class: Amino-acid biosynthesis. Proteins placed by automatic annotation (unreviewed entries).

Sub-pathway: L-homocysteine from O-succinyl-L-homoserine
Step 1 of 1. Genes: metZ (BOA8489_02974, A0A238J3C6)
  O-succinyl-L-homoserine + hydrogen sulfide = L-homocysteine + succinate [RHEA:27826]

Sub-pathway: L-homoserine from L-aspartate
Step 1 of 3: aspartate kinase (EC 2.7.2.4). Genes: ask (BOA8489_01541, A0A238J0K0)
  L-aspartate + ATP = 4-phospho-L-aspartate + ADP [RHEA:23776]
Step 2 of 3: aspartate-semialdehyde dehydrogenase (EC 1.2.1.11). Genes: asd2 (BOA8489_01320, A0A238IXV2)
  L-aspartate 4-semialdehyde + phosphate + NADP(+) = 4-phospho-L-aspartate + NADPH + H(+) [RHEA:24284]

Sub-pathway: O-acetyl-L-homoserine from L-homoserine
Step 1 of 1: homoserine O-acetyltransferase (EC 2.3.1.31). Genes: metA (BOA8489_00393, A0A238IWF5)
  L-homoserine + acetyl-CoA = O-acetyl-L-homoserine + CoA [RHEA:13701]

Not placed at a step:
Other members. Genes: hom (BOA8489_02840, A0A238J303)
